# Integrated stress response (ISR) signaling pathway - Paenibacillus yonginensis
KEGG pathway pyg04156
Organism: Paenibacillus yonginensis (Prokaryotes > Bacteria > Bacilli > Paenibacillus)
Projected from a reference pathway through KEGG orthologs, so not all of it need apply to this organism.
Class: Cellular Processes > Cell growth and death

Genes:
  AWM70_00650: molecular chaperone HtpG [K04079]
  AWM70_03070: tRNA-Met [K14230]
  AWM70_11100: tRNA-Met [K14230]
  AWM70_11105: tRNA-Met [K14230]
  AWM70_13465: tRNA-Met [K14230]
  AWM70_15345: tRNA-Met [K14230]
  AWM70_18370: tRNA-Met [K14230]
  dnaK (AWM70_11680): molecular chaperone DnaK [K04043]
  groEL (AWM70_01485): molecular chaperone GroEL [K04077; EC 5.6.1.7]
